A KEGG organism pathway
Organism: Kitasatospora aureofaciens (Prokaryotes > Bacteria > Actinomycetota > Kitasatospora)
Genes are placed on KEGG's reference pathway by orthology. The organism may not use every step.

[Reactions]
2,5-Dichloro-carboxymethylenebut-2-en-4-olide => 2,5-Dichloro-4-oxohex-2-enedioate. 2,5-Dichloro-carboxymethylenebut-2-en-4-olide + H2O <=> 2,5-Dichloro-4-oxohex-2-enedioate (R06835, EC 3.1.1.45). Catalysed by carboxymethylenebutenolidase: B6264_27355, B6264_01410.
Chloroacetic acid => Glycolate. Chloroacetic acid + H2O <=> Glycolate + Hydrochloric acid (R05287, EC 3.8.1.3). Catalysed by haloacetate dehalogenase: B6264_28185.
cis-2-Chloro-4-carboxymethylenebut-2-en-1,4-olide => 2-Chloromaleylacetate. cis-2-Chloro-4-carboxymethylenebut-2-en-1,4-olide + H2O <=> 2-Chloromaleylacetate (R05511, EC 3.1.1.45). Catalysed by carboxymethylenebutenolidase: B6264_27355, B6264_01410.
trans-4-Carboxymethylenebut-2-en-4-olide => 2-Maleylacetate. trans-4-Carboxymethylenebut-2-en-4-olide + H2O <=> 2-Maleylacetate (R06838, EC 3.1.1.45). Catalysed by carboxymethylenebutenolidase: B6264_27355, B6264_01410.
cis-4-Carboxymethylenebut-2-en-4-olide => 2-Maleylacetate. cis-4-Carboxymethylenebut-2-en-4-olide + H2O <=> 2-Maleylacetate (R03893, EC 3.1.1.45). Catalysed by carboxymethylenebutenolidase: B6264_27355, B6264_01410.
Protoanemonin => cis-Acetylacrylate. Protoanemonin + H2O <=> cis-Acetylacrylate (R05510, EC 3.1.1.45). Catalysed by carboxymethylenebutenolidase: B6264_27355, B6264_01410.
2,3,5-Trichlorodienelactone => 2,3,5-Trichloromaleylacetate. 2,3,5-Trichlorodienelactone + H2O <=> 2,3,5-Trichloromaleylacetate (R09136, EC 3.1.1.45). Catalysed by carboxymethylenebutenolidase: B6264_27355, B6264_01410.

The pathway described above: Chlorocyclohexane and chlorobenzene degradation - Kitasatospora aureofaciens
KEGG pathway kau00361
Class: Metabolism > Xenobiotics biodegradation and metabolism
